Thermogenesis - Prionailurus bengalensis (leopard cat)
KEGG pathway pbg04714
Organism: Prionailurus bengalensis (leopard cat) (Eukaryotes > Animals > Mammals > Carnivora)
Derived from the reference map by orthology, which does not show that the pathway is active here.
Class: Organismal Systems > Environmental adaptation

## Interactions and regulation (reference wiring, genes placed by orthology)
- Triiodothyronine indirectly inhibits PRKAA2 group (PRKAA2, PRKAA1, PRKAB1, PRKAB2, PRKAG1, PRKAG3, PRKAG2).
- PRKAA2 group indirectly inhibits L-Noradrenaline.
- L-Noradrenaline activates ADRB3.
- ADRB3 activates 122467218 [GNAS]/122467219 [GNAS].
- 122467218 [GNAS]/122467219 [GNAS] activates ADCY1 group (ADCY1, ADCY2, ADCY3, ADCY4, ADCY5, ADCY6, ADCY7, ADCY8, ADCY9, ADCY10, 122489490 [ADCY10]).
- ADCY1 group activates 3',5'-Cyclic AMP.
- 3',5'-Cyclic AMP activates PRKACB/PRKACA.
- PRKACB/PRKACA activates PLIN1, LIPE, CREB1 group (CREB1, CREB3, CREB3L4, CREB3L1, CREB3L3, CREB3L2, CREB5), KDM3B/KDM3A and MAP3K5 by phosphorylation.
- MAP3K5 activates MAP2K3 by phosphorylation.
- MAP2K3 activates MAPK12 group (MAPK12, MAPK11, MAPK14, MAPK13) by phosphorylation.
- MAPK12 group activates PPARGC1A and ATF2 by phosphorylation.
- PPARGC1A induces expression of UCP1.
- ATF2 induces expression of PPARGC1A, FGF21, ZNF516 and UCP1.
- ZNF516 binds KDM1A.
- KDM3B/KDM3A binds SMARCA2 group (SMARCA2, SMARCA4, SMARCB1, SMARCC2, SMARCC1, SMARCD1, SMARCD2, SMARCD3, SMARCE1, ACTB, ACTG1, ACTL6A, ACTL6B, ARID1A, ARID1B, DPF3, DPF1) and PPARG.
- KDM3B/KDM3A induces expression of UCP1.
- SMARCA2 group binds PPARG.
- CREB1 group induces expression of ZNF516 and UCP1.
- PLIN1 acts indirectly on LIPE.
- Anandamide activates CNR1.
- CNR1 inhibits ADCY1 group.
- 2-Arachidonoylglycerol activates CNR1.
- PRDM16 binds ZNF516 and KDM1A.
- Nicotine indirectly inhibits PRKAA2 group.
- Estradiol-17beta indirectly inhibits PRKAA2 group.
- GCG indirectly inhibits PRKAA2 group.
- BMP8A/BMP8B indirectly inhibits PRKAA2 group.
- Fatty acid activates UCP1.
- FGF21 activates FGFR1.
- FGFR1 activates FRS2.
- FRS2 activates GRB2.
- GRB2 activates SOS2/SOS1.
- SOS2/SOS1 activates HRAS/KRAS/NRAS.
- HRAS/KRAS/NRAS indirectly activates RPS6KA6 group (RPS6KA6, RPS6KA3, RPS6KA1, RPS6KA2).
- RPS6KA6 group inhibits TSC1/TSC2 by phosphorylation.
- TSC1/TSC2 inhibits RHEB.
- RHEB activates RPTOR, MTOR and MLST8.
- MTOR binds MLST8.
- MTOR activates RPS6KB2/RPS6KB1 by phosphorylation.
- RPS6KB2/RPS6KB1 activates RPS6/122480059 [RP-S6e] by phosphorylation.
- RPS6/122480059 [RP-S6e] induces expression of UCP1 and FGF21.
- RPTOR binds MTOR.
- KLB binds FGFR1.
- NPR1 activates 3',5'-Cyclic GMP.
- 3',5'-Cyclic GMP activates PRKG1/PRKG2.
- PRKG1/PRKG2 activates PLIN1, LIPE and MAPK12 group by phosphorylation.
- AKT1S1 inhibits RPTOR and MTOR.

## Genes
- SDHA (122495941): succinate dehydrogenase [ubiquinone] flavoprotein subunit, mitochondrial isoform X1 [K00234; EC 1.3.5.1]
- SDHB (122479993): succinate dehydrogenase [ubiquinone] iron-sulfur subunit, mitochondrial [K00235; EC 1.3.5.1]
- SDHC (122476291): succinate dehydrogenase (ubiquinone) cytochrome b560 subunit [K00236]
- SDHD (122482956): succinate dehydrogenase (ubiquinone) membrane anchor subunit [K00237]
- 122494168: cytochrome b-c1 complex subunit Rieske, mitochondrial [K00411; EC 7.1.1.8]
- CYTB (26129501): ubiquinol-cytochrome c reductase cytochrome b subunit [K00412]
- 122495924: ubiquinol-cytochrome c reductase cytochrome c1 subunit [K00413]
- 122487236: cytochrome b-c1 complex subunit 1, mitochondrial isoform X1 [K00414]
- 122471573: cytochrome b-c1 complex subunit 2, mitochondrial [K00415]
- 122480448: ubiquinol-cytochrome c reductase subunit 6 [K00416]
- 122491771: cytochrome b-c1 complex subunit 7-like [K00417]
- 122495631: cytochrome b-c1 complex subunit 7 [K00417]
- 122487361: ubiquinol-cytochrome c reductase subunit 8 [K00418]
- 122470412: ubiquinol-cytochrome c reductase subunit 9 [K00419]
- MGLL (122487594): monoglyceride lipase isoform X1 [K01054; EC 3.1.1.23]
- ACSL1 (122470661): long-chain-fatty-acid--CoA ligase 1 isoform X1 [K01897; EC 6.2.1.3]
- ACSL4 (122477533): long-chain-fatty-acid--CoA ligase 4 isoform X1 [K01897; EC 6.2.1.3]
- ACSL3 (122481834): long-chain-fatty-acid--CoA ligase 3 [K01897; EC 6.2.1.3]
- ACSL6 (122487118): long-chain-fatty-acid--CoA ligase 6 isoform X1 [K01897; EC 6.2.1.3]
- ACSL5 (122493250): long-chain-fatty-acid--CoA ligase 5 isoform X1 [K01897; EC 6.2.1.3]
- ATP8 (26129495): F-type H+-transporting ATPase subunit 8 [K02125]
- ATP6 (26129471): F-type H+-transporting ATPase subunit a [K02126]
- ATP5PB (122480928): F-type H+-transporting ATPase subunit b [K02127]
- ATP5MC2 (122473490): ATP synthase F(0) complex subunit C2, mitochondrial isoform X1 [K02128]
- 122480272: ATP synthase F(0) complex subunit C1, mitochondrial-like [K02128]
- ATP5MC1 (122485409): ATP synthase F(0) complex subunit C1, mitochondrial [K02128]
- ATP5ME (122479167): F-type H+-transporting ATPase subunit e [K02129]
- ATP5MF (122471961): ATP synthase subunit f, mitochondrial isoform X1 [K02130]
- 122488994: ATP synthase subunit f, mitochondrial-like [K02130]
- ATP5PF (122491275): F-type H+-transporting ATPase subunit 6 [K02131]
- ATP5F1A (122470735): F-type H+-transporting ATPase subunit alpha [K02132]
- ATP5F1B (122473781): ATP synthase subunit beta, mitochondrial [K02133; EC 7.1.2.2]
- ATP5F1D (122488591): F-type H+-transporting ATPase subunit delta [K02134]
- ATP5F1E (122467214): F-type H+-transporting ATPase subunit epsilon [K02135]
- ATP5PO (122491210): F-type H+-transporting ATPase subunit O [K02137]
- ATP5PD (122485881): F-type H+-transporting ATPase subunit d [K02138]
- ATP5MG (122483030): F-type H+-transporting ATPase subunit g [K02140]
- 122489946: F-type H+-transporting ATPase subunit g [K02140]
- COX1 (26129492): cytochrome c oxidase subunit I [K02256; EC 7.1.1.9]
- 122484980: protoheme IX farnesyltransferase, mitochondrial [K02257; EC 2.5.1.141]
- 122485355: cytochrome c oxidase assembly protein subunit 11 [K02258]
- COX15 (122493125): cytochrome c oxidase assembly protein COX15 homolog [K02259; EC 1.17.99.9]
- 122491477: cytochrome c oxidase assembly protein subunit 17 [K02260]
- COX2 (26129494): cytochrome c oxidase subunit 2 [K02261]
- COX3 (26129472): cytochrome c oxidase subunit 3 [K02262]
- 122487780: cytochrome c oxidase subunit 5B, mitochondrial-like [K02265]
- 122496756: cytochrome c oxidase subunit 5B, mitochondrial [K02265]
- 122477673: cytochrome c oxidase subunit 6B1-like [K02267]
- 122495656: cytochrome c oxidase subunit 6c [K02268]
- 122489702: cytochrome c oxidase subunit 7A2, mitochondrial [K02270]
- 122495057: cytochrome c oxidase subunit 7A1, mitochondrial isoform X1 [K02270]
- COX7A2L (122497227): cytochrome c oxidase subunit 7A-related protein, mitochondrial [K02270]
- 122490753: cytochrome c oxidase subunit 7c [K02272]
- 122483938: cytochrome c oxidase subunit 8 [K02273]
- HRAS (122484176): GTPase HRas isoform X1 [K02833]
- RPS6 (122474867): 40S ribosomal protein S6 [K02991]
- 122480059: 40S ribosomal protein S6-like [K02991]
- SOS2 (122469065): son of sevenless homolog 2 isoform X1 [K03099]
- SOS1 (122497238): son of sevenless homolog 1 isoform X1 [K03099]
- ND1 (26129484): NADH dehydrogenase subunit 1 [K03878; EC 7.1.1.2]
- ND2 (26129487): NADH dehydrogenase subunit 2 [K03879; EC 7.1.1.2]
- ND3 (26129496): NADH dehydrogenase subunit 3 [K03880; EC 7.1.1.2]
- ND4 (26129475): NADH dehydrogenase subunit 4 [K03881; EC 7.1.1.2]
- ND4L (26129497): NADH dehydrogenase subunit 4L [K03882; EC 7.1.1.2]
- ND5 (26129500): NADH dehydrogenase subunit 5 [K03883; EC 7.1.1.2]
- ND6 (26129477): NADH dehydrogenase subunit 6 [K03884; EC 7.1.1.2]
- NDUFS1 (122481685): NADH-ubiquinone oxidoreductase 75 kDa subunit, mitochondrial [K03934; EC 7.1.1.2]
- NDUFS2 (122476198): NADH dehydrogenase [ubiquinone] iron-sulfur protein 2, mitochondrial [K03935; EC 7.1.1.2]
- NDUFS3 (122484451): NADH dehydrogenase [ubiquinone] iron-sulfur protein 3, mitochondrial [K03936; EC 7.1.1.2]
- NDUFS4 (122493901): NADH dehydrogenase (ubiquinone) Fe-S protein 4 [K03937]
- NDUFS5 (122480323): NADH dehydrogenase (ubiquinone) Fe-S protein 5 [K03938]
- NDUFS6 (122495701): NADH dehydrogenase (ubiquinone) Fe-S protein 6 [K03939]
- NDUFS7 (122488599): NADH dehydrogenase [ubiquinone] iron-sulfur protein 7, mitochondrial [K03940; EC 7.1.1.2]
- NDUFS8 (122484078): NADH dehydrogenase [ubiquinone] iron-sulfur protein 8, mitochondrial isoform X1 [K03941; EC 7.1.1.2]
- NDUFV1 (122484069): NADH dehydrogenase [ubiquinone] flavoprotein 1, mitochondrial [K03942; EC 7.1.1.2]
- NDUFV2 (122470566): NADH dehydrogenase [ubiquinone] flavoprotein 2, mitochondrial [K03943; EC 7.1.1.2]
- NDUFV3 (122491130): NADH dehydrogenase (ubiquinone) flavoprotein 3 [K03944]
- NDUFA1 (122476829): NADH dehydrogenase [ubiquinone] 1 alpha subcomplex subunit 1 [K03945]
- 122479923: NADH dehydrogenase [ubiquinone] 1 alpha subcomplex subunit 1-like [K03945]
- 122495644: NADH dehydrogenase [ubiquinone] 1 alpha subcomplex subunit 1-like [K03945]
- NDUFA2 (122488156): NADH dehydrogenase (ubiquinone) 1 alpha subcomplex subunit 2 [K03946]
- 122467968: NADH dehydrogenase (ubiquinone) 1 alpha subcomplex subunit 3 [K03947]
- NDUFA3 (122494742): NADH dehydrogenase (ubiquinone) 1 alpha subcomplex subunit 3 [K03947]
- 122467851: NADH dehydrogenase (ubiquinone) 1 alpha subcomplex subunit 4 [K03948]
- COXFA4L2 (122473805): NADH dehydrogenase (ubiquinone) 1 alpha subcomplex subunit 4 [K03948]
- COXFA4 (122487930): NADH dehydrogenase (ubiquinone) 1 alpha subcomplex subunit 4 [K03948]
- NDUFA5 (122488162): NADH dehydrogenase (ubiquinone) 1 alpha subcomplex subunit 5 [K03949]
- NDUFA6 (122472845): NADH dehydrogenase (ubiquinone) 1 alpha subcomplex subunit 6 [K03950]
- NDUFA7 (122486819): NADH dehydrogenase (ubiquinone) 1 alpha subcomplex subunit 7 [K03951]
- NDUFA8 (122475473): NADH dehydrogenase (ubiquinone) 1 alpha subcomplex subunit 8 [K03952]
- NDUFA9 (122473527): NADH dehydrogenase (ubiquinone) 1 alpha subcomplex subunit 9 [K03953]
- NDUFA10 (122481983): NADH dehydrogenase (ubiquinone) 1 alpha subcomplex subunit 10 [K03954]
- NDUFAB1 (122471554): NADH dehydrogenase (ubiquinone) 1 alpha/beta subcomplex 1, acyl-carrier protein [K03955]
- NDUFA11 (122486769): NADH dehydrogenase (ubiquinone) 1 alpha subcomplex subunit 11 [K03956]
- 122472084: NADH dehydrogenase [ubiquinone] 1 beta subcomplex subunit 1-like [K03957]
- 122491047: NADH dehydrogenase [ubiquinone] 1 beta subcomplex subunit 1-like [K03957]
- NDUFB2 (122488404): NADH dehydrogenase (ubiquinone) 1 beta subcomplex subunit 2 [K03958]
- NDUFB3 (122481638): NADH dehydrogenase (ubiquinone) 1 beta subcomplex subunit 3 [K03959]
- NDUFB4 (122491484): NADH dehydrogenase (ubiquinone) 1 beta subcomplex subunit 4 [K03960]
- NDUFB5 (122491704): NADH dehydrogenase (ubiquinone) 1 beta subcomplex subunit 5 [K03961]
- NDUFB6 (122475205): NADH dehydrogenase (ubiquinone) 1 beta subcomplex subunit 6 [K03962]
- NDUFB7 (122486997): NADH dehydrogenase (ubiquinone) 1 beta subcomplex subunit 7 [K03963]
- NDUFB8 (122493142): NADH dehydrogenase (ubiquinone) 1 beta subcomplex subunit 8 [K03964]
- NDUFB9 (122495799): NADH dehydrogenase (ubiquinone) 1 beta subcomplex subunit 9 [K03965]
- NDUFB10 (122471838): NADH dehydrogenase (ubiquinone) 1 beta subcomplex subunit 10 [K03966]
- NDUFC1 (122497191): NADH dehydrogenase (ubiquinone) 1 subunit C1 [K03967]
- 122483290: NADH dehydrogenase (ubiquinone) 1 subunit C2 [K03968]
- ADRB3 (122473626): adrenergic receptor beta-3 [K04143]
- CNR1 (122489748): cannabinoid receptor 1 [K04277]
- PRKACB (122480698): cAMP-dependent protein kinase catalytic subunit beta isoform X1 [K04345; EC 2.7.11.11]
- PRKACA (122486980): cAMP-dependent protein kinase catalytic subunit alpha isoform X1 [K04345; EC 2.7.11.11]
- FGFR1 (122473425): fibroblast growth factor receptor 1 isoform X1 [K04362; EC 2.7.10.1]
- GRB2 (122485897): growth factor receptor-bound protein 2 [K04364]
- RPS6KA6 (122476758): ribosomal protein S6 kinase alpha-6 [K04373; EC 2.7.11.1]
- RPS6KA3 (122477554): ribosomal protein S6 kinase alpha-3 isoform X1 [K04373; EC 2.7.11.1]
- RPS6KA1 (122480127): ribosomal protein S6 kinase alpha-1 isoform X1 [K04373; EC 2.7.11.1]
- RPS6KA2 (122490178): ribosomal protein S6 kinase alpha-2 [K04373; EC 2.7.11.1]
- MAP3K5 (122490389): mitogen-activated protein kinase kinase kinase 5 isoform X1 [K04426; EC 2.7.11.25]
- MAP2K3 (122485071): dual specificity mitogen-activated protein kinase kinase 3 [K04432; EC 2.7.12.2]
- MAPK12 (122472987): mitogen-activated protein kinase 12 [K04441; EC 2.7.11.24]
- MAPK11 (122472989): mitogen-activated protein kinase 11 isoform X1 [K04441; EC 2.7.11.24]
- MAPK14 (122490348): mitogen-activated protein kinase 14 isoform X1 [K04441; EC 2.7.11.24]
- MAPK13 (122490350): mitogen-activated protein kinase 13 isoform X1 [K04441; EC 2.7.11.24]
- ATF2 (122481480): cyclic AMP-dependent transcription factor ATF-2 isoform X1 [K04450]
- 122467218: guanine nucleotide-binding protein G(s) subunit alpha isoform X1 [K04632]
- 122467219: neuroendocrine secretory protein 55 [K04632]
- RPS6KB2 (122484054): ribosomal protein S6 kinase beta-2 isoform X1 [K04688; EC 2.7.11.1]
- RPS6KB1 (122485296): ribosomal protein S6 kinase beta-1 isoform X1 [K04688; EC 2.7.11.1]
- GCG (122479687): glucagon [K05259]
- ACTB (122471245): actin beta/gamma 1 [K05692]
- ACTG1 (122485935): actin beta/gamma 1 [K05692]
- CREB1 (122481695): cyclic AMP-responsive element-binding protein 1 isoform X1 [K05870]
- LIPE (122493988): hormone-sensitive lipase isoform X1 [K07188; EC 3.1.1.79]
- PRKAA2 (122480559): LOW QUALITY PROTEIN: 5'-AMP-activated protein kinase catalytic subunit alpha-2 [K07198; EC 2.7.11.31]
- PRKAA1 (122494291): 5'-AMP-activated protein kinase catalytic subunit alpha-1 isoform X1 [K07198; EC 2.7.11.31]
- PRKAB1 (122470293): 5'-AMP-activated protein kinase, regulatory beta subunit [K07199]
- PRKAB2 (122481043): 5'-AMP-activated protein kinase, regulatory beta subunit [K07199]
- PRKAG1 (122472348): 5'-AMP-activated protein kinase, regulatory gamma subunit [K07200]
- PRKAG3 (122481781): 5'-AMP-activated protein kinase, regulatory gamma subunit [K07200]
- PRKAG2 (122488550): 5'-AMP-activated protein kinase, regulatory gamma subunit [K07200]
- PPARGC1A (122478997): alpha peroxisome proliferator-activated receptor gamma coactivator 1-alpha [K07202]
- MTOR (122479919): serine/threonine-protein kinase mTOR isoform X1 [K07203; EC 2.7.11.1]
- RPTOR (122486172): regulatory-associated protein of mTOR isoform X1 [K07204]
- TSC1 (122474995): hamartin isoform X1 [K07206]
- TSC2 (122471824): tuberin isoform X1 [K07207]
- RHEB (122488549): GTP-binding protein Rheb [K07208]
- PRKG1 (122492656): cGMP-dependent protein kinase 1 isoform X1 [K07376; EC 2.7.11.12]
- KRAS (122473961): GTPase KRas [K07827]
- NRAS (122480981): GTPase NRas [K07828]
- ADCY1 (122487650): adenylate cyclase type 1 isoform X1 [K08041; EC 4.6.1.1]
- ADCY2 (122495529): adenylate cyclase type 2 isoform X1 [K08042; EC 4.6.1.1]
- ADCY3 (122497386): adenylate cyclase type 3 isoform X1 [K08043; EC 4.6.1.1]
- ADCY4 (122468944): adenylate cyclase type 4 isoform X1 [K08044; EC 4.6.1.1]
- ADCY5 (122491521): adenylate cyclase type 5 [K08045; EC 4.6.1.1]
- ADCY6 (122472335): adenylate cyclase type 6 isoform X1 [K08046; EC 4.6.1.1]
- ADCY7 (122494184): adenylate cyclase type 7 isoform X1 [K08047; EC 4.6.1.1]
- ADCY8 (122495819): adenylate cyclase type 8 isoform X1 [K08048; EC 4.6.1.1]
- ADCY9 (122471737): adenylate cyclase type 9 [K08049; EC 4.6.1.1]
- MLST8 (122471815): target of rapamycin complex subunit LST8 isoform X1 [K08266]
- PPARG (122487517): peroxisome proliferator-activated receptor gamma isoform X1 [K08530]
- CPT1A (122484087): carnitine O-palmitoyltransferase 1, liver isoform [K08765; EC 2.3.1.21]
- CPT2 (122480515): carnitine O-palmitoyltransferase 2, mitochondrial isoform X1 [K08766; EC 2.3.1.21]
- PLIN1 (122467567): perilipin-1 [K08768]
- UCP1 (122476068): solute carrier family 25 (mitochondrial uncoupling protein), member 7 [K08769]
- NDUFAF3 (122488700): NADH dehydrogenase [ubiquinone] 1 alpha subcomplex assembly factor 3 [K09008]
- CREB5 (122488047): cyclic AMP-responsive element-binding protein 5 isoform X1 [K09047]
- CREB3 (122474966): cyclic AMP-responsive element-binding protein 3 [K09048]
- CREB3L4 (122476151): cyclic AMP-responsive element-binding protein 3-like protein 4 isoform X1 [K09048]
- CREB3L1 (122483751): cyclic AMP-responsive element-binding protein 3-like protein 1 [K09048]
- CREB3L3 (122486712): cyclic AMP-responsive element-binding protein 3-like protein 3 isoform X1 [K09048]
- CREB3L2 (122488369): cyclic AMP-responsive element-binding protein 3-like protein 2 isoform X1 [K09048]
- ADCY10 (122475644): adenylate cyclase type 10 [K11265; EC 4.6.1.1]
- 122489490: adenylate cyclase type 10-like isoform X1 [K11265; EC 4.6.1.1]
- ACTL6A (122491702): actin-like protein 6A [K11340]
- NDUFB11 (122476785): NADH dehydrogenase (ubiquinone) 1 beta subcomplex subunit 11 [K11351]
- NDUFA12 (122472513): NADH dehydrogenase (ubiquinone) 1 alpha subcomplex subunit 12 [K11352]
- NDUFA13 (122487148): NADH dehydrogenase (ubiquinone) 1 alpha subcomplex subunit 13 [K11353]
- SIRT6 (122486714): NAD-dependent protein deacetylase sirtuin-6 [K11416; EC 2.3.1.286]
- KDM1A (122480080): lysine-specific histone demethylase 1A isoform X1 [K11450; EC 1.14.99.66]
- SMARCA2 (122474454): SWI/SNF-related matrix-associated actin-dependent regulator of chromatin subfamily A member 2/4 [K11647; EC 5.6.2.-]
- SMARCA4 (122486882): SWI/SNF-related matrix-associated actin-dependent regulator of chromatin subfamily A member 2/4 [K11647; EC 5.6.2.-]
- SMARCB1 (122470528): SWI/SNF-related matrix-associated actin-dependent regulator of chromatin subfamily B member 1 isoform X1 [K11648]
- SMARCC2 (122473753): SWI/SNF-related matrix-associated actin-dependent regulator of chromatin subfamily C [K11649]
- SMARCC1 (122487211): SWI/SNF-related matrix-associated actin-dependent regulator of chromatin subfamily C [K11649]
- SMARCD1 (122473378): SWI/SNF-related matrix-associated actin-dependent regulator of chromatin subfamily D [K11650]
- SMARCD2 (122485768): SWI/SNF-related matrix-associated actin-dependent regulator of chromatin subfamily D [K11650]
- SMARCD3 (122488541): SWI/SNF-related matrix-associated actin-dependent regulator of chromatin subfamily D [K11650]
- SMARCE1 (122485511): SWI/SNF-related matrix-associated actin-dependent regulator of chromatin subfamily E member 1 [K11651]
- ACTL6B (122471294): actin-like protein 6B [K11652]
- ARID1A (122480130): AT-rich interactive domain-containing protein 1A isoform X1 [K11653]
- ARID1B (122490129): AT-rich interactive domain-containing protein 1B isoform X1 [K11653]
- NPR1 (122476576): atrial natriuretic peptide receptor 1 isoform X1 [K12323; EC 4.6.1.2]
- NPPA (122479547): natriuretic peptide A [K12334]
- NPPB (122479934): natriuretic peptide B [K12335]
- FRS2 (122474027): fibroblast growth factor receptor substrate 2 [K12461]
- SLC25A20 (122487243): solute carrier family 25 (mitochondrial carnitine/acylcarnitine transporter), member 20 [K15109]
- KDM3B (122487923): lysine-specific demethylase 3B isoform X1 [K15601; EC 1.14.11.65]
- KDM3A (122497137): lysine-specific demethylase 3A isoform X1 [K15601; EC 1.14.11.65]
- AKT1S1 (122493845): proline-rich AKT1 substrate 1 isoform X1 [K16184]
- BMP8A (122482133): bone morphogenetic protein 8 [K16622]
- BMP8B (122482138): bone morphogenetic protein 8 [K16622]
- PNPLA2 (122484151): patatin-like phospholipase domain-containing protein 2 [K16816; EC 3.1.1.3]
- 122478812: mitochondrial inner membrane protein COX18 [K17797]
- NDUFAF1 (122468745): NADH dehydrogenase [ubiquinone] 1 alpha subcomplex assembly factor 1 [K18159]
- NDUFAF2 (122489295): NADH dehydrogenase [ubiquinone] 1 alpha subcomplex assembly factor 2 [K18160]
- NDUFAF4 (122489782): NADH dehydrogenase [ubiquinone] 1 alpha subcomplex assembly factor 4 [K18161]
- NDUFAF5 (122496583): NADH dehydrogenase [ubiquinone] 1 alpha subcomplex assembly factor 5 [K18162; EC 2.1.1.-]
- NDUFAF6 (122495620): NADH dehydrogenase [ubiquinone] 1 alpha subcomplex assembly factor 6 [K18163]
- NDUFAF7 (122497259): NADH dehydrogenase [ubiquinone] 1 alpha subcomplex assembly factor 7 [K18164]
- 122477692: cytochrome c oxidase assembly factor 1 [K18173]
- 122485626: cytochrome c oxidase assembly factor 3, animal type [K18175]
- 122483355: cytochrome c oxidase assembly factor 4 [K18177]
- 122496745: cytochrome c oxidase assembly factor 5 [K18178]
- 122492729: cytochrome c oxidase assembly factor 6 [K18179]
- 122480507: cytochrome c oxidase assembly factor 7 [K18180]
- 122469266: cytochrome c oxidase assembly protein subunit 16 [K18182]
- 122471199: cytochrome c oxidase assembly protein subunit 19 [K18183]
- 122475866: cytochrome c oxidase assembly protein subunit 20 [K18184]
- PRKG2 (122478735): cGMP-dependent protein kinase 2 [K19477; EC 2.7.11.12]
- CPT1B (122473006): carnitine O-palmitoyltransferase 1, muscle isoform isoform X1 [K19523; EC 2.3.1.21]
- CPT1C (122493850): carnitine O-palmitoyltransferase 1, brain isoform isoform X1 [K19524; EC 2.3.1.21]
- DPF3 (122469282): zinc finger protein neuro-d4/cer-d4 [K22198]
- DPF1 (122494113): zinc finger protein neuro-d4/cer-d4 [K22198]
- KLB (122466935): beta-klotho [K22404]
- PRDM16 (122479836): LOW QUALITY PROTEIN: histone-lysine N-methyltransferase PRDM16 [K22410; EC 2.1.1.367]
- ZNF516 (122470875): zinc finger protein 516 isoform X1 [K22411]
- FGF21 (122494859): fibroblast growth factor 21 [K22429]
- NDUFAF8 (122485929): NADH dehydrogenase [ubiquinone] 1 alpha subcomplex assembly factor 8 [K24726]
